Organism: Pseudidiomarina halophila. Proteins placed by automatic annotation (unreviewed entries).

Sub-pathway: ppGpp from GDP
Step 1 of 1: guanosine-3',5'-bis(diphosphate) 3'-diphosphatase (EC 3.1.7.2). Genes: CWI69_10150 (A0A432XTK3)
  guanosine 3',5'-bis(diphosphate) + H2O = GDP + diphosphate + H(+) [RHEA:14253]

Pathway: ppGpp biosynthesis (purine metabolism) in Pseudidiomarina halophila.
